Path2Models BMID000000140759: Other types of O-glycan biosynthesis
Organism: Drosophila virilis
8 reactions and 9 genes.
The model assigns no subsystems; reactions are grouped by the KEGG pathway of their KEGG reaction, so a group may be only a fragment of its pathway. Arrows are two-way because the pipeline did not curate directions.

reaction | equation | compartment | EC | gene rule | PMID
CMP-N-acetylneuraminate:beta-D-galactosyl-(1->4)-N-acetyl-D-glucosaminyl-glycoprotein alpha-(2->3)-N-acetylneuraminyltransferase | CMP-N-acetyl-beta-neuraminate + MNXM7897 ⇌ MNXM13321 + CMP | intracellular | 2.4.99.6 | SiaT [Dvir_GJ21108] | -
CMP-N-acetylneuraminate:beta-D-galactosyl-(1->4)-N-acetyl-beta-D-glucosamine alpha-(2->6)-N-acetylneuraminyltransferase | CMP-N-acetyl-beta-neuraminate + MNXM7897 ⇌ MNXM13330 + CMP | intracellular | 2.4.99.1 | SiaT [Dvir_GJ21108] | -
UDP-D-GlcNAc:O-L-fucosylpeptide 3-beta-N-acetyl-D-glucosaminyltransferase | UDP + MNXM9275 ⇌ UDP-N-acetyl-alpha-D-glucosamine(2-) + MNXM7901 | intracellular | 2.4.1.222 | fng [Dvir_GJ12588] | -
MNXR61099_i | UDP-D-glucose(2-) + MNXM7901 ⇌ MNXM13367 + UDP | intracellular | 2.4.1.- | LOC6627580 [Dvir_GJ12483] | -
GDP-beta-L-fucose:polypeptide O-alpha-L-fucosyltransferase | GDP-beta-L-fucose(2-) + Protein serine ⇌ GDP(2-) + MNXM7901 | intracellular | 2.4.1.221 | O-fut2 [Dvir_GJ19195] or O-fut1 [Dvir_GJ20763] | -
MNXR61094_i | UDP-N-acetyl-alpha-D-glucosamine(2-) + Protein serine ⇌ MNXM13377 + UDP | intracellular | 2.4.1.- | sxc [Dvir_GJ20442] | -
MNXR61098_i | UDP + MNXM9307 ⇌ UDP-D-glucose(2-) + Protein serine | intracellular | 2.4.1.- | rumi [Dvir_GJ14378] | -
MNXR48822_i | Dolichyl phosphate D-mannose + Protein serine ⇌ MNXM7893 + Dolichyl phosphate | intracellular | 2.4.1.109 | rt [Dvir_GJ11271] or tw [Dvir_GJ19054] | -

Genes: LOC6627580, SiaT, fng, O-fut2, O-fut1, rumi, sxc, rt, tw